Organism: Utricularia gibba
Source: MapMan bin assignment (PLAZA 5.0)

Genes assigned to this bin (2):
- unitig_8.g3309
- unitig_22.g6673

MapMan bin: Amino acid metabolism > biosynthesis > glutamate family > glutamate-derived amino acids > proline > main pathway > pyrroline-5-carboxylate synthetase
Identifier: 4.1.1.1.4.1.1
Parent bin: Amino acid metabolism > biosynthesis > glutamate family > glutamate-derived amino acids > proline > main pathway
